Sphingolipid metabolism in Gardnerella massiliensis
Subsystem of 2759694.3 (emmamglass/bacterialvaginosis_interactions), a genome-scale metabolic model of Gardnerella massiliensis. It holds 5 reactions and 2 genes.
The model file names no subsystems; reactions are grouped by the subsystem or pathway that their identifiers have in BiGG, VMH, KEGG or MetaCyc, so a group may be only a fragment of its pathway.
Gene identifiers with a prefix, such as vir:X953_15095, appear to be sequence matches in KEGG and can belong to other species.

reaction | equation | compartment | EC | gene rule | PMID
Sulfatide sulfohydrolase | Sulfatide + H2O <=> Sulfate + H+ + Cerebroside | cytosol | 3.1.6.1, 3.1.6.8 | vir:X953_15095 | -
Acylneuraminyl hydrolase | Cerebroside + 5-acetamido-3,5-dideoxy-D-glycero-beta-D-galacto-non-2-ulopyranosonate <=> GM4 + H2O | cytosol | 3.2.1.18 | gvh:HMPREF9231_0063 | -
3-oxosphinganine synthetase | L-Serine + H+ + Palmitoyl-CoA <=> 3-Dehydrosphinganine + CoA + CO2 | cytosol | 2.3.1.50 | - | -
D-3-Oxosphinganine Reductase | NADP + Sphinganine <=> NADPH + H+ + 3-Dehydrosphinganine | cytosol | 1.1.1.102 | - | -
Sphinganine Kinase | Sphinganine + ATP <=> ADP + H+ + Sphinganine 1-phosphate | cytosol | 2.7.1.91 | - | -

Genes: gvh:HMPREF9231_0063, vir:X953_15095